Tetrahydrofolylpolyglutamate biosynthesis in Wallemia hederae

Class: Cofactor biosynthesis. Proteins placed by automatic annotation (unreviewed entries).

Member: tetrahydrofolate synthase (EC 6.3.2.17). Genes: E3P99_00493 (A0A4T0FV04)
  (6S)-5,6,7,8-tetrahydrofolyl-(gamma-L-Glu)(n) + L-glutamate + ATP = (6S)-5,6,7,8-tetrahydrofolyl-(gamma-L-Glu)(n+1) + ADP + phosphate + H(+) [RHEA:10580]
Other members. Genes: E3P99_03313 (A0A4T0FI77)
